EMBL GEMs Micromonospora rifamycinica DSM 44983: Nucleotides and nucleic acids
Organism: Micromonospora rifamycinica DSM 44983
5 reactions and 1 gene.
The model file names no subsystems; reactions are grouped by the subsystem or pathway that their identifiers have in BiGG, VMH, KEGG or MetaCyc, so a group may be only a fragment of its pathway.

1. 3  nucleotidase  3  AMP (3NUCLE1), EC 3.1.3.6
   H2O + 3'-AMP -> Adenosine + Phosphate  (cytosol)
   Genes: WP_067313134.1

2. 3  nucleotidase  3  UMP (3NUCLE2), EC 3.1.3.6
   H2O + 3'-UMP -> Phosphate + Uridine  (cytosol)
   Genes: WP_067313134.1

3. 3  nucleotidase  3  cMP (3NUCLE3), EC 3.1.3.6
   H2O + 3'-cmp -> Cytidine + Phosphate  (cytosol)
   Genes: WP_067313134.1

4. 3  nucleotidase  guanosine 3  phosphate (3NUCLE4), EC 3.1.3.6
   H2O + 3'-GMP -> Guanosine + Phosphate  (cytosol)
   Genes: WP_067313134.1

5. Uricase (URIC), EC 1.7.3.3
   2 H2O + O2 + Urate -> Allantoin + CO2 + Hydrogen peroxide  (cytosol)